EMBL GEMs Sphingomonas haloaromaticamans P3: genome-scale metabolic model of Sphingomonas haloaromaticamans P3
Built automatically with CarveMe from the RefSeq genome (Machado et al. 2018, PMID 30192979).

The model has 1751 reactions, 1238 metabolites and 789 genes. Metabolites by compartment: cytosol 853, periplasm 209, extracellular space 176.
The model file names no subsystems; reactions are grouped by the subsystem or pathway that their identifiers have in BiGG, VMH, KEGG or MetaCyc, so a group may be only a fragment of its pathway.

Subsystems (reactions, genes):
- Exchange and demand reactions: 176, 0
- Glycerophospholipid metabolism: 170, 21
- Transport, Inner Membrane: 133, 43
- Cofactor and Prosthetic Group Biosynthesis: 123, 93
- Cell Envelope Biosynthesis: 119, 45
- Alternate Carbon Metabolism: 86, 77
- Transport, Outer Membrane Porin: 78, 4
- Transport: 71, 39
- Nucleotide Salvage Pathway: 68, 52
- Membrane Lipid Metabolism: 53, 33
- Inorganic Ion Transport and Metabolism: 43, 28
- Transport, extracellular: 36, 18
- Arginine and proline metabolism: 34, 30
- Transport, Outer Membrane: 27, 12
- Murein Recycling: 27, 17
- Oxidative Phosphorylation: 23, 32
- Purine and Pyrimidine Biosynthesis: 21, 23
- Tyrosine, Tryptophan, and Phenylalanine Metabolism: 21, 24
- Valine, leucine, and isoleucine metabolism: 20, 19
- Reactions with no subsystem: 20, 15
- PHAs Metabolism: 16, 2
- Glycolysis / Gluconeogenesis: 16, 23
- Histidine metabolism: 15, 21
- Methionine Metabolism: 14, 14
- Cysteine Metabolism: 13, 25
- Threonine and Lysine Metabolism: 13, 18
- Aromatic Compounds Degradation, Toluene Pathway: 12, 6
- Pyruvate metabolism: 12, 15
- Folate Metabolism: 12, 10
- Citric Acid Cycle: 11, 11
- Pentose phosphate pathway: 11, 10
- Amino acids and related molecules: 10, 5
- Aromatic Compound degradation: 9, 2
- Glycine and Serine Metabolism: 9, 11
- Murein Biosynthesis: 9, 7
- Nitrogen metabolism: 8, 9
- Phosphate and sulfur: 8, 1
- 4 hydroxyphenylacetate catabolism: 7, 1
- Carbohydrates and related molecules: 7, 6
- Aromatic Compounds Degradation, B Ketoadipate pathway: 7, 10
- Anaplerotic Reactions: 7, 9
- Lipids: 6, 6
- Vitamins and Cofactor Biosynthesis: 6, 4
- Methylglyoxal Metabolism: 6, 6
- Lysine metabolism: 6, 6
- Valine, leucine and isoleucine degradation: 5, 4
- Fatty acid activation: 5, 6
- Putative Transporters: 5, 1
- Tyrosine metabolism: 4, 3
- TCA cycle: 4, 4
- Alanine and Aspartate Metabolism: 4, 8
- Sulfur metabolism: 4, 3
- Fatty Acid Metabolism: 4, 0
- Central Metabolism: 4, 8
- Xylan Metabolism: 4, 3
- Fatty Acid Degradation: 3, 8
- Nucleotide Metabolism: 3, 3
- Other Amino Acid Metabolism: 3, 4
- Pyrimidine metabolism: 3, 2
- Polyprenyl Metabolism: 3, 2
- Fructose and mannose metabolism: 3, 3
- Membrane bioenergetics: 3, 2
- Galactose metabolism: 3, 0
- Glutamate metabolism: 3, 5
- Glycine, serine, alanine, and threonine metabolism: 3, 3
- Nucleotides and nucleic acids: 3, 6
- Propanoate metabolism: 2, 1
- Amino Acid Metabolism: 2, 3
- Glycerolipid metabolism: 2, 5
- Redox Metabolism: 2, 5
- Alternate Carbon and Nitrogen source, Amines and Polyamines Metabolism: 2, 1
- Butanoate metabolism: 2, 3
- Glycerolipid Synthesis: 2, 1
- Folate biosynthesis: 2, 1
- Riboflavin metabolism: 2, 3
- Glucan Metabolism: 2, 2
- Glyoxylate and dicarboxylate metabolism: 2, 4
- Glyoxylate Metabolism: 2, 0
- Glutathione metabolism: 2, 3
- Energy Metabolism: 2, 1
- Channel-type facilitator: 2, 4
- NAD Metabolism: 2, 1
- Biomass and maintenance functions: 2, 2
- Gluconeogenesis: 2, 1
- Respiration: 2, 1
- Pentose and glucuronate interconversions: 2, 1
- Benzoate degradation: 1, 4
- Urea cycle and metabolism of amino groups: 1, 1
- Vitamins & Cofactor Biosynthesis: 1, 1
- Pyruvate Met: 1, 1
- Nucleotides: 1, 1
- Coenzymes and prosthetic groups: 1, 1
- Purine metabolism (De novo): 1, 2
- IMP Biosynthesis: 1, 2
- ATP-driven transport: 1, 0
- Starch and sucrose metabolism: 1, 2
- Cellulose Metabolism: 1, 0
- Purine metabolism: 1, 0
- Methane metabolism: 1, 1
- Respiratory chain: 1, 2
- Membrane Metabolism: 1, 0
- Calvin cycle/Pentose phosphate pathway: 1, 1
- Laminarine Metabolism: 1, 2
- Photosynthesis: 1, 1
- Inositol phosphate metabolism: 1, 0
- 1 2 Propanediol Catabolism: 1, 1
- Inositol Metabolism: 1, 1
- Nicotinate and nicotinamide metabolism: 1, 1
- Other: 1, 0
- Nitrite metabolism: 1, 1
- Photorespiration/Glyoxylate Degredation: 1, 1
- Aromatic Acid Breakdown: 1, 1
- Vitamin B6 metabolism: 1, 1
- Pyridoxine Metabolism: 1, 1
- Secondary transporters: 1, 1
- Cofactor Metabolism: 1, 1
- Oxidoreduction of electron transfer metabolites: 1, 1
- Sulfur Cysteine and methionine metabolism: 1, 0
- Cofactor and Prosthetic Group Metabolism: 1, 4
- Tryptophan metabolism: 1, 1
- Aminosugar metabolism: 1, 1
- UREA CYCLE: 1, 7

Biomass reaction Biomass reaction: 0.000215957 10-Formyltetrahydrofolate + 0.497466 L-Alanine + 0.000215957 S-Adenosyl-L-methionine + 0.286451 L-Arginine + 0.233442 L-Asparagine + 0.233442 L-Aspartate + 52.4155 ATP + 0.00504062 Calcium + 0.00504062 Chloride + 0.000557809 Coenzyme A + 9.68419e-05 Co2+ + 0.129292 CTP + 0.000686609 Cu2+ + 0.0886878 L-Cysteine + 0.0253397 DATP + 0.0261638 DCTP + 0.0261638 DGTP + 0.0253397 DTTP + 0.000215957 Flavin adenine dinucleotide oxidized + 0.00650293 Fe2+ + 0.00756142 Fe3+ + 0.254849 L-Glutamine + 0.254849 L-Glutamate + 0.59329 Glycine + 0.208303 GTP + 47.0666 H2O + 0.0917461 L-Histidine + 0.281354 L-Isoleucine + 0.189029 Potassium + 0.436303 L-Leucine + 0.332324 L-Lysine + 0.148832 L-Methionine + 0.00840103 Magnesium + 0.000215957 5,10-Methylenetetrahydrofolate + 0.000669178 Mn2+ + 9.68419e-05 Menaquinol 8 + 0.00177318 Nicotinamide adenine dinucleotide + 0.000432883 Nicotinamide adenine dinucleotide phosphate + 0.179414 L-Phenylalanine + 0.214074 L-Proline + 0.000215957 Pyridoxal 5'-phosphate + 0.000215957 Riboflavin + 0.208977 L-Serine + 0.004201 Sulfate + 0.000215957 5,6,7,8-Tetrahydrofolate + 0.000215957 Thiamine diphosphate + 0.245675 L-Threonine + 0.0550478 L-Tryptophan + 0.133541 L-Tyrosine + 0.0968419 Undecaprenyl-diphospho-N-acetylmuramoyl-(N-acetylglucosamine)-L-ala-D-glu-meso-2,6-diaminopimeloyl-D-ala-D-ala + 0.139553 UTP + 0.409798 L-Valine + 0.000330231 Zinc => 52.2462 ADP + 52.2462 H+ + 52.242 Phosphate + 0.749462 Diphosphate